D-alanine biosynthesis in Rariglobus hedericola

Class: Amino-acid biosynthesis. Proteins placed by automatic annotation (unreviewed entries).

Sub-pathway: D-alanine from L-alanine
Step 1 of 1: alanine racemase (EC 5.1.1.1). Genes: alr (FPL22_05215, A0A556QPZ4)
  L-alanine = D-alanine [RHEA:20249]
